One subsystem of EMBL GEMs Rhodobacter sphaeroides 2 4 1 2 4 1 ATCC BAA 808, a genome-scale metabolic model of Rhodobacter sphaeroides 2 4 1 2 4 1 ATCC BAA 808: 91 reactions and 62 genes.
The model file names no subsystems; reactions are grouped by the subsystem or pathway that their identifiers have in BiGG, VMH, KEGG or MetaCyc, so a group may be only a fragment of its pathway.

1. 2',3'-cyclic-nucleotide phosphodiesterase (UMP) (periplasm), EC 3.1.4.16
   2',3'-Cyclic UMP + H2O -> 3'-UMP + H+  (periplasm)
   Genes: YP_353786.1

2. 3'-nucleotidase (UMP) (periplasm), EC 3.1.3.6
   3'-UMP + H2O -> Phosphate + Uridine  (periplasm)
   Genes: YP_353786.1

3. 2',3'-cyclic-nucleotide phosphodiesterase (CMP) (periplasm), EC 3.1.4.16
   2',3'-Cyclic CMP + H2O -> 3'-cmp + H+  (periplasm)
   Genes: YP_353786.1

4. 3'-nucleotidase (CMP) (periplasm), EC 3.1.3.6
   3'-cmp + H2O -> Cytidine + Phosphate  (periplasm)
   Genes: YP_353786.1

5. 2',3'-cyclic-nucleotide phosphodiesterase (AMP) (periplasm), EC 3.1.4.16
   2',3'-Cyclic AMP + H2O -> 3'-AMP + H+  (periplasm)
   Genes: YP_353786.1

6. 3'-nucleotidase (AMP) (periplasm), EC 3.1.3.6
   3'-AMP + H2O -> Adenosine + Phosphate  (periplasm)
   Genes: YP_353786.1

7. 2',3'-cyclic-nucleotide phosphodiesterase (GMP) (periplasm), EC 3.1.4.16
   2',3'-Cyclic GMP + H2O -> 3'-GMP + H+  (periplasm)
   Genes: YP_353786.1

8. 3'-nucleotidase (GMP) (periplasm), EC 3.1.3.6
   3'-GMP + H2O -> Guanosine + Phosphate  (periplasm)
   Genes: YP_353786.1

9. Adenylate kinase, EC 2.7.4.3
   AMP + ATP <-> 2 ADP  (cytosol)
   Genes: YP_351784.1 or YP_353653.2

10. Adentylate kinase (GTP), EC 2.7.4.4
   AMP + GTP <-> ADP + GDP  (cytosol)
   Genes: YP_351784.1 or YP_353653.2

11. Adenylate cyclase, EC 4.6.1.1
   ATP -> CAMP + Diphosphate  (cytosol)
   Genes: YP_353290.1

12. 3',5'-cyclic-nucleotide phosphodiesterase, EC 3.1.4.53
   CAMP + H2O -> AMP + H+  (cytosol)
   Genes: YP_345384.1

13. AMP nucleosidase, EC 3.2.2.4
   AMP + H2O -> Adenine + Alpha-D-Ribose 5-phosphate  (cytosol)
   Genes: YP_354467.1

14. Adenine deaminase, EC 3.5.4.2
   Adenine + H+ + H2O -> Hypoxanthine + Ammonium  (cytosol)
   Genes: YP_354069.1 or YP_354522.1

15. Hypoxanthine dehydrogenase, EC 1.17.1.4
   H2O + Hypoxanthine + NAD+ -> H+ + NADH + Xanthine  (cytosol)
   Genes: YP_351986.2 or YP_352990.1 or YP_354681.1 or (YP_355056.1 and YP_355057.1)

16. Purine-nucleoside phosphorylase (Xanthosine), EC 2.4.2.1
   Phosphate + Xanthosine <-> Alpha-D-Ribose 1-phosphate + Xanthine  (cytosol)
   Genes: YP_352263.1

17. Purine-nucleoside phosphorylase (Adenosine), EC 2.4.2.1
   Adenosine + Phosphate <-> Adenine + Alpha-D-Ribose 1-phosphate  (cytosol)
   Genes: YP_352263.1

18. Adenine phosphoribosyltransferase, EC 2.4.2.8
   Adenine + 5-Phospho-alpha-D-ribose 1-diphosphate -> AMP + Diphosphate  (cytosol)
   Genes: YP_351886.1

19. Purine-nucleoside phosphorylase (Deoxyadenosine), EC 2.4.2.1
   Deoxyadenosine + Phosphate <-> 2-Deoxy-D-ribose 1-phosphate + Adenine  (cytosol)
   Genes: YP_352263.1

20. Deoxyuridine phosphorylase, EC 2.4.2.4
   Deoxyuridine + Phosphate <-> 2-Deoxy-D-ribose 1-phosphate + Uracil  (cytosol)
   Genes: YP_351640.1 or YP_352263.1

21. Purine-nucleoside phosphorylase (Deoxyguanosine), EC 2.4.2.4
   Deoxyguanosine + Phosphate <-> 2-Deoxy-D-ribose 1-phosphate + Guanine  (cytosol)
   Genes: YP_352263.1

22. Purine-nucleoside phosphorylase (Deoxyinosine), EC 2.4.2.4
   Deoxyinosine + Phosphate <-> 2-Deoxy-D-ribose 1-phosphate + Hypoxanthine  (cytosol)
   Genes: YP_352263.1

23. Thymidine phosphorylase, EC 2.4.2.4
   Phosphate + Thymidine <-> 2-Deoxy-D-ribose 1-phosphate + Thymine  (cytosol)
   Genes: YP_351640.1

24. Hypoxanthine phosphoribosyltransferase (Hypoxanthine), EC 2.4.2.8
   Hypoxanthine + 5-Phospho-alpha-D-ribose 1-diphosphate -> IMP + Diphosphate  (cytosol)
   Genes: YP_352399.1 or YP_352844.1

25. Purine-nucleoside phosphorylase (Inosine), EC 2.4.2.15
   Inosine + Phosphate <-> Hypoxanthine + Alpha-D-Ribose 1-phosphate  (cytosol)
   Genes: YP_352263.1

26. Purine-nucleoside phosphorylase (Guanosine), EC 2.4.2.15
   Guanosine + Phosphate <-> Guanine + Alpha-D-Ribose 1-phosphate  (cytosol)
   Genes: YP_352263.1

27. Guanine deaminase, EC 3.5.4.3
   Guanine + H+ + H2O -> Ammonium + Xanthine  (cytosol)
   Genes: YP_351945.2

28. Xanthine dehydrogenase, EC 1.17.1.4
   H2O + NAD+ + Xanthine -> H+ + NADH + Urate  (cytosol)
   Genes: YP_351986.2 or YP_352990.1 or YP_354681.1 or (YP_355056.1 and YP_355057.1)

29. Xanthine phosphoribosyltransferase, EC 2.4.2.8
   5-Phospho-alpha-D-ribose 1-diphosphate + Xanthine -> Diphosphate + Xanthosine 5'-phosphate  (cytosol)
   Genes: YP_352399.1

30. 5'-nucleotidase (XMP), EC 3.1.3.5
   H2O + Xanthosine 5'-phosphate -> Phosphate + Xanthosine  (cytosol)
   Genes: YP_353786.1

31. Xanthosine hydrolase, EC 3.2.2.1
   H2O + Xanthosine -> D-Ribose + Xanthine  (cytosol)
   Genes: YP_352975.1

32. Guanine phosphoribosyltransferase, EC 2.4.2.8
   Guanine + 5-Phospho-alpha-D-ribose 1-diphosphate -> GMP + Diphosphate  (cytosol)
   Genes: YP_351886.1 or YP_352399.1 or YP_352844.1

33. Guanylate kinase (GMP:ATP), EC 2.7.4.8
   ATP + GMP <-> ADP + GDP  (cytosol)
   Genes: YP_352980.1

34. 5'-nucleotidase (GMP), EC 3.1.3.5
   GMP + H2O -> Guanosine + Phosphate  (cytosol)
   Genes: YP_353786.1

35. Uracil phosphoribosyltransferase, EC 2.4.2.9
   5-Phospho-alpha-D-ribose 1-diphosphate + Uracil -> Diphosphate + UMP  (cytosol)
   Genes: YP_351643.1

36. 5'-nucleotidase (UMP), EC 3.1.3.5
   H2O + UMP -> Phosphate + Uridine  (cytosol)
   Genes: YP_351921.1 or YP_353786.1

37. UMP kinase, EC 2.7.4.4
   ATP + UMP <-> ADP + UDP  (cytosol)
   Genes: YP_352760.1 or YP_355095.1

38. Ap4A synthetase, EC 2.7.7
   2 ATP + H+ -> P1,P4-Bis(5'-adenosyl) tetraphosphate + Diphosphate  (cytosol)
   Genes: YP_353551.1

39. Ap4A hydrolase, EC 3.6.1.41
   P1,P4-Bis(5'-adenosyl) tetraphosphate + H2O -> 2 ADP + 2 H+  (cytosol)
   Genes: YP_354434.1

40. ATP amine hydrolysis (spontaneous), EC 3.5.4.18
   ATP + H+ + H2O -> ITP + Ammonium  (cytosol)
   Genes: none (spontaneous)

41. Adentylate kinase (ITP)
   AMP + ITP <-> ADP + IDP  (cytosol)
   Genes: YP_351784.1 or YP_353653.2

42. Nucleoside triphosphate pyrophosphorylase (itp), EC 3.6.1.8
   H2O + ITP -> H+ + IMP + Diphosphate  (cytosol)
   Genes: YP_354304.1

43. Cytosine deaminase, EC 3.5.4.1
   Cytosine + H+ + H2O -> Ammonium + Uracil  (cytosol)
   Genes: YP_352322.1 or YP_353417.1

44. Cytidylate kinase (CMP), EC 2.7.4.25
   ATP + CMP <-> ADP + CDP  (cytosol)
   Genes: YP_355095.1

45. Nucleoside-diphosphate kinase (ATP:CDP), EC 2.7.4.6
   ATP + CDP <-> ADP + CTP  (cytosol)
   Genes: YP_351784.1 or YP_352955.1

46. Nucleoside triphosphate pyrophosphorylase (ctp), EC 3.6.1.8
   CTP + H2O -> CMP + H+ + Diphosphate  (cytosol)
   Genes: YP_352063.2 or YP_352973.1 or YP_354251.1

47. Ribonucleoside-diphosphate reductase (CDP), EC 1.17.4.1
   CDP + Reduced thioredoxin -> DCDP + H2O + Oxidized thioredoxin  (cytosol)
   Genes: YP_351531.1 or YP_351571.1 or YP_352559.1 or YP_355049.1

48. Cytidylate kinase (dCMP), EC 2.7.4.25
   ATP + DCMP <-> ADP + DCDP  (cytosol)
   Genes: YP_355095.1

49. Nucleoside-diphosphate kinase (ATP:dCDP), EC 2.7.4.6
   ATP + DCDP <-> ADP + DCTP  (cytosol)
   Genes: YP_351784.1 or YP_352955.1

50. Nucleoside triphosphate pyrophosphorylase (dctp), EC 3.6.1.65
   DCTP + H2O -> DCMP + H+ + Diphosphate  (cytosol)
   Genes: YP_352063.2 or YP_352973.1 or YP_354251.1

51. 5'-nucleotidase (dCMP), EC 3.1.3.89
   DCMP + H2O -> Deoxycytidine + Phosphate  (cytosol)
   Genes: YP_353786.1

52. Deoxycytidine deaminase, EC 3.5.4.5
   Deoxycytidine + H+ + H2O -> Deoxyuridine + Ammonium  (cytosol)
   Genes: YP_351639.1

53. Diguanylate cyclase
   2 GTP -> 2 Diphosphate + Cyclic diguanosine monophosphate  (cytosol)
   Genes: YP_345187.1 or YP_352871.1 or YP_353099.1 or YP_353406.1 or YP_353412.1 or YP_353485.1 or YP_353490.1 or YP_353585.1 or YP_354617.1 or YP_354849.1 or YP_354872.1 or YP_355006.1 or YP_355007.1 or YP_355017.2

54. GTP amine hydrolysis (spontaneous)
   GTP + H+ + H2O -> Ammonium + XTP  (cytosol)
   Genes: none (spontaneous)

55. Nucleoside triphosphate pyrophosphorylase (xtp), EC 3.6.1.66
   H2O + XTP -> H+ + Diphosphate + Xanthosine 5'-phosphate  (cytosol)
   Genes: YP_354304.1

56. Linear diguanylate phosphodiesterase
   H2O + 5-Phosphoguanylyl(3->5)guanosine -> 2 GMP + H+  (cytosol)

57. Nucleoside-diphosphate kinase (ATP:GDP), EC 2.7.4.6
   ATP + GDP <-> ADP + GTP  (cytosol)
   Genes: YP_351784.1 or YP_352955.1

58. Nucleoside-diphosphate kinase (ATP:UDP), EC 2.7.4.6
   ATP + UDP <-> ADP + UTP  (cytosol)
   Genes: YP_351784.1 or YP_352955.1

59. Nucleoside triphosphate pyrophosphorylase (utp), EC 3.6.1.8
   H2O + UTP -> H+ + Diphosphate + UMP  (cytosol)
   Genes: YP_352973.1

60. Nicotinate-nucleotide adenylyltransferase, EC 2.7.7.18
   ATP + H+ + Nicotinate D-ribonucleotide <-> Deamino-NAD+ + Diphosphate  (cytosol)
   Genes: YP_353661.1

61. 5'-nucleotidase (CMP), EC 3.1.3.91
   CMP + H2O -> Cytidine + Phosphate  (cytosol)
   Genes: YP_351921.1 or YP_353786.1

62. Cytidine deaminase, EC 3.5.4.5
   Cytidine + H+ + H2O -> Ammonium + Uridine  (cytosol)
   Genes: YP_351639.1

63. 5'-nucleotidase (AMP), EC 3.1.3.5
   AMP + H2O -> Adenosine + Phosphate  (cytosol)
   Genes: YP_353786.1

64. Adenosine deaminase, EC 3.5.4.4
   Adenosine + H+ + H2O -> Inosine + Ammonium  (cytosol)
   Genes: YP_351642.1

65. Inosine hydrolase, EC 3.2.2.8
   H2O + Inosine -> Hypoxanthine + D-Ribose  (cytosol)
   Genes: YP_352975.1

66. Adenosine kinase, EC 2.7.1.74
   Adenosine + ATP -> ADP + AMP + H+  (cytosol)
   Genes: YP_351784.1

67. Nucleoside triphosphate pyrophosphorylase (gtp), EC 3.6.1.8
   GTP + H2O -> GMP + H+ + Diphosphate  (cytosol)
   Genes: YP_352973.1

68. Nucleoside triphosphate pyrophosphorylase (atp), EC 3.6.1.8
   ATP + H2O -> AMP + H+ + Diphosphate  (cytosol)
   Genes: YP_352973.1

69. Nucleoside triphosphate tripolyhydrolase
   GTP + H2O -> Guanosine + Inorganic triphosphate  (cytosol)
   Genes: YP_351667.2 or YP_355157.1

70. Ribonucleoside-diphosphate reductase (ADP), EC 1.17.4.1
   ADP + Reduced thioredoxin -> DADP + H2O + Oxidized thioredoxin  (cytosol)
   Genes: YP_351531.1 or YP_351571.1 or YP_352559.1 or YP_355049.1

71. Deoxyadenylate kinase, EC 2.7.4.3
   ATP + DAMP <-> ADP + DADP  (cytosol)
   Genes: YP_351784.1 or YP_353653.2 or YP_354288.1

72. Nucleoside-diphosphate kinase (ATP:dADP), EC 2.7.4.6
   ATP + DADP <-> ADP + DATP  (cytosol)
   Genes: YP_351784.1 or YP_352955.1

73. Nucleoside triphosphate pyrophosphorylase (datp), EC 3.6.1.19
   DATP + H2O -> DAMP + H+ + Diphosphate  (cytosol)
   Genes: YP_352973.1

74. 5'-nucleotidase (dAMP), EC 3.1.3.89
   DAMP + H2O -> Deoxyadenosine + Phosphate  (cytosol)
   Genes: YP_353786.1

75. Deoxyadenosine deaminase, EC 3.5.4.4
   Deoxyadenosine + H+ + H2O -> Deoxyinosine + Ammonium  (cytosol)
   Genes: YP_351642.1

76. Ribonucleoside-diphosphate reductase (GDP), EC 1.17.4.1
   GDP + Reduced thioredoxin -> DGDP + H2O + Oxidized thioredoxin  (cytosol)
   Genes: YP_351531.1 or YP_351571.1 or YP_352559.1 or YP_355049.1

77. Deoxyguanylate kinase (dGMP:ATP), EC 2.7.4.8
   ATP + DGMP <-> ADP + DGDP  (cytosol)
   Genes: YP_352980.1

78. Nucleoside-diphosphate kinase (ATP:dGDP), EC 2.7.4.6
   ATP + DGDP <-> ADP + DGTP  (cytosol)
   Genes: YP_351784.1 or YP_352955.1

79. Nucleoside triphosphate pyrophosphorylase (dgtp), EC 3.6.1.19
   DGTP + H2O -> DGMP + H+ + Diphosphate  (cytosol)
   Genes: YP_352973.1

80. 5'-nucleotidase (dGMP), EC 3.1.3.89
   DGMP + H2O -> Deoxyguanosine + Phosphate  (cytosol)
   Genes: YP_353786.1

81. Nucleoside triphosphate tripolyhydrolase, EC 3.1.5.1
   DGTP + H2O -> Deoxyguanosine + Inorganic triphosphate  (cytosol)
   Genes: YP_351667.2 or YP_352715.1 or YP_355157.1

82. Ribonucleoside-diphosphate reductase (UDP), EC 1.17.4.1
   Reduced thioredoxin + UDP -> DUDP + H2O + Oxidized thioredoxin  (cytosol)
   Genes: YP_351531.1 or YP_351571.1 or YP_352559.1 or YP_355049.1

83. Nucleoside-diphosphate kinase (ATP:dUDP), EC 2.7.4.6
   ATP + DUDP <-> ADP + DUTP  (cytosol)
   Genes: YP_351784.1 or YP_352955.1

84. DUTP diphosphatase, EC 3.6.1.23
   DUTP + H2O -> DUMP + H+ + Diphosphate  (cytosol)
   Genes: YP_353673.1

85. 5'-nucleotidase (dUMP), EC 3.1.3.89
   DUMP + H2O -> Deoxyuridine + Phosphate  (cytosol)
   Genes: YP_353786.1

86. Thymidylate synthase, EC 2.1.1.45
   DUMP + 5,10-Methylenetetrahydrofolate -> 7,8-Dihydrofolate + DTMP  (cytosol)
   Genes: YP_353466.1

87. DTMP kinase, EC 2.7.4.9
   ATP + DTMP <-> ADP + DTDP  (cytosol)
   Genes: YP_353624.1

88. Nucleoside-diphosphate kinase (ATP:dTDP), EC 2.7.4.6
   ATP + DTDP <-> ADP + DTTP  (cytosol)
   Genes: YP_351784.1 or YP_352955.1

89. Nucleoside triphosphate pyrophosphorylase (dttp), EC 3.6.1.19
   DTTP + H2O -> DTMP + H+ + Diphosphate  (cytosol)
   Genes: YP_352973.1

90. 5'-nucleotidase (dTMP), EC 3.1.3.89
   DTMP + H2O -> Phosphate + Thymidine  (cytosol)
   Genes: YP_353786.1

91. Uridylate kinase (dUMP), EC 2.7.4.9
   ATP + DUMP <-> ADP + DUDP  (cytosol)
   Genes: YP_352760.1

Subsystem: Nucleotide Salvage Pathway